EMBL GEMs Wohlfahrtiimonas chitiniclastica BM Y: Transport, Outer Membrane Porin
Organism: Wohlfahrtiimonas chitiniclastica BM Y
55 reactions and 2 genes.
The model file names no subsystems; reactions are grouped by the subsystem or pathway that their identifiers have in BiGG, VMH, KEGG or MetaCyc, so a group may be only a fragment of its pathway.

1. 3 hydroxyphenylacetic acid transport via diffusion extracellular to periplasm
   3 Hydroxyphenylacetic acid [extracellular space] ⇌ 3 Hydroxyphenylacetic acid [periplasm]

2. LalaDgluMdap (tripeptide) transport via diffusion (extracellular to periplasm)
   L-alanine-D-glutamate-meso-2,6-diaminoheptanedioate [extracellular space] ⇌ L-alanine-D-glutamate-meso-2,6-diaminoheptanedioate [periplasm]

3. Acetate transport via diffusion (extracellular to periplasm)
   Acetate [extracellular space] ⇌ Acetate [periplasm]
   Genes: B9T10_RS02645

4. Adenine transport via diffusion (extracellular to periplasm)
   Adenine [extracellular space] ⇌ Adenine [periplasm]

5. D-alanyl-D-alanine (DalaDala) transport via diffusion (extracellular to periplasm)
   D-Alanyl-D-alanine [extracellular space] ⇌ D-Alanyl-D-alanine [periplasm]

6. L-arginine transport via diffusion (extracellular to periplasm)
   L-Arginine [extracellular space] ⇌ L-Arginine [periplasm]

7. L-asparagine transport via diffusion (extracellular to periplasm)
   L-Asparagine [extracellular space] ⇌ L-Asparagine [periplasm]

8. Butyrate transport via diffusion (extracellular to periplasm)
   Butyrate (n-C4:0) [extracellular space] ⇌ Butyrate (n-C4:0) [periplasm]
   Genes: B9T10_RS02645

9. Calcium (Ca+2) transport via diffusion (extracellular to periplasm), EC 3.6.3.8
   Calcium [extracellular space] ⇌ Calcium [periplasm]
   Genes: B9T10_RS02645

10. Choline transport via diffusion (extracellular to periplasm)
   Choline [extracellular space] ⇌ Choline [periplasm]

11. Chloride (Cl-1) transport via diffusion (extracellular to periplasm)
   Chloride [extracellular space] ⇌ Chloride [periplasm]
   Genes: B9T10_RS02645

12. CO2 transport via diffusion (extracellular to periplasm)
   CO2 [extracellular space] ⇌ CO2 [periplasm]
   Genes: B9T10_RS02645

13. Cobalt (Co+2) transport via diffusion (extracellular to periplasm)
   Co2+ [extracellular space] ⇌ Co2+ [periplasm]
   Genes: B9T10_RS02645

14. Copper (Cu+2) transport via diffusion (extracellular to periplasm)
   Cu2+ [extracellular space] ⇌ Cu2+ [periplasm]
   Genes: B9T10_RS02645

15. Ethanol transport via diffusion (extracellular to periplasm)
   Ethanol [extracellular space] ⇌ Ethanol [periplasm]
   Genes: B9T10_RS02645

16. Iron (II) transport via diffusion (extracellular to periplasm)
   Fe2+ [extracellular space] ⇌ Fe2+ [periplasm]
   Genes: B9T10_RS02645

17. Iron (III) transport via diffusion (extracellular to periplasm)
   Fe3+ [extracellular space] ⇌ Fe3+ [periplasm]
   Genes: B9T10_RS02645

18. Formate transport via diffusion (extracellular to periplasm)
   Formate [extracellular space] ⇌ Formate [periplasm]
   Genes: B9T10_RS02645

19. Glycero-3-phosphoethanolamine transport via diffusion (extracellular to periplasm)
   Sn-Glycero-3-phosphoethanolamine [extracellular space] ⇌ Sn-Glycero-3-phosphoethanolamine [periplasm]

20. D-glucuronat transport via diffusion (extracellular to periplasm)
   D-Glucuronate [extracellular space] ⇌ D-Glucuronate [periplasm]
   Genes: B9T10_RS02645

21. Glycine betaine transport via diffusion (extracellular to periplasm)
   Glycine betaine [extracellular space] ⇌ Glycine betaine [periplasm]

22. Glycerol-3-phosphate transport via diffusion (extracellular to periplasm)
   Glycerol 3-phosphate [extracellular space] ⇌ Glycerol 3-phosphate [periplasm]

23. Glycerol transport via diffusion (extracellular to periplasm)
   Glycerol [extracellular space] ⇌ Glycerol [periplasm]
   Genes: B9T10_RS02645

24. H2O transport via diffusion (extracellular to periplasm)
   H2O [extracellular space] ⇌ H2O [periplasm]
   Genes: B9T10_RS02645 or B9T10_RS05600 (can also be spontaneous)

25. Hydrogen transport via diffusion (extracellular to periplasm)
   H2 [extracellular space] ⇌ H2 [periplasm]
   Genes: B9T10_RS02645

26. L-homoserine transport via diffusion (extracellular to periplasm)
   L-Homoserine [extracellular space] ⇌ L-Homoserine [periplasm]

27. Proton transport via diffusion (extracellular to periplasm)
   H+ [extracellular space] ⇌ H+ [periplasm]
   Genes: B9T10_RS02645

28. Hypoxanthine transport via diffusion (extracellular to periplasm)
   Hypoxanthine [extracellular space] ⇌ Hypoxanthine [periplasm]
   Genes: B9T10_RS02645

29. L-isoleucine transport via diffusion (extracellular to periplasm)
   L-Isoleucine [extracellular space] ⇌ L-Isoleucine [periplasm]
   Genes: B9T10_RS02645

30. Potassium transport via diffusion (extracellular to periplasm)
   Potassium [extracellular space] ⇌ Potassium [periplasm]
   Genes: B9T10_RS02645

31. L-leucine transport via diffusion (extracellular to periplasm)
   L-Leucine [extracellular space] ⇌ L-Leucine [periplasm]
   Genes: B9T10_RS02645

32. Lipoate transport via diffusion (extracellular to periplasm)
   Lipoate [extracellular space] ⇌ Lipoate [periplasm]

33. L-lysine transport via diffusion (extracellular to periplasm)
   L-Lysine [extracellular space] ⇌ L-Lysine [periplasm]
   Genes: B9T10_RS02645

34. Methanol transport via diffusion (extracellular to periplasm)
   Methanol [extracellular space] ⇌ Methanol [periplasm]
   Genes: B9T10_RS02645

35. Magnesium (Mg+2) transport via diffusion (extracellular to periplasm)
   Magnesium [extracellular space] ⇌ Magnesium [periplasm]
   Genes: B9T10_RS02645

36. Manganese (Mn+2) transport via diffusion (extracellular to periplasm)
   Mn2+ [extracellular space] ⇌ Mn2+ [periplasm]
   Genes: B9T10_RS02645

37. Sodium transport via diffusion (extracellular to periplasm)
   Sodium [extracellular space] ⇌ Sodium [periplasm]
   Genes: B9T10_RS02645

38. Ammonia transport via diffusion (extracellular to periplasm)
   Ammonium [extracellular space] ⇌ Ammonium [periplasm]
   Genes: B9T10_RS02645 (can also be spontaneous)

39. Nickel transport via diffusion (extracellular to periplasm)
   Nickel [extracellular space] ⇌ Nickel [periplasm]
   Genes: B9T10_RS02645

40. Nitrite transport via diffusion (extracellular to periplasm)
   Nitrite [extracellular space] ⇌ Nitrite [periplasm]
   Genes: B9T10_RS02645

41. Nitrate transport via diffusion (extracellular to periplasm)
   Nitrate [extracellular space] ⇌ Nitrate [periplasm]
   Genes: B9T10_RS02645

42. Oxaloacetate transport via diffusion extracellular to periplasm, EC 5.3.2.2
   Oxaloacetate [extracellular space] ⇌ Oxaloacetate [periplasm]

43. Ornithine transport via diffusion (extracellular to periplasm)
   Ornithine [extracellular space] ⇌ Ornithine [periplasm]

44. L-phenylalanine transport via diffusion (extracellular to periplasm)
   L-Phenylalanine [extracellular space] ⇌ L-Phenylalanine [periplasm]

45. Phosphate transport via diffusion (extracellular to periplasm)
   Phosphate [extracellular space] ⇌ Phosphate [periplasm]
   Genes: B9T10_RS02645

46. Propionate transport via diffusion
   Propionate (n-C3:0) [extracellular space] ⇌ Propionate (n-C3:0) [periplasm]
   Genes: B9T10_RS02645

47. L-Prolinylglycine transport via diffusion (extracellular to periplasm)
   L-Prolinylglycine [extracellular space] ⇌ L-Prolinylglycine [periplasm]

48. Putrescine transport via diffusion (extracellular to periplasm)
   Putrescine [extracellular space] ⇌ Putrescine [periplasm]

49. Pyruvate transport via diffusion (extracellular to periplasm)
   Pyruvate [extracellular space] ⇌ Pyruvate [periplasm]
   Genes: B9T10_RS02645

50. L-serine transport via diffusion (extracellular to periplasm)
   L-Serine [extracellular space] ⇌ L-Serine [periplasm]

51. Sulfate transport via diffusion (extracellular to periplasm)
   Sulfate [extracellular space] ⇌ Sulfate [periplasm]
   Genes: B9T10_RS02645

52. L-tryptophan transport via diffusion (extracellular to periplasm)
   L-Tryptophan [extracellular space] ⇌ L-Tryptophan [periplasm]

53. L-valine transport via diffusion (extracellular to periplasm)
   L-Valine [extracellular space] ⇌ L-Valine [periplasm]
   Genes: B9T10_RS02645

54. Xanthine transport via diffusion (extracellular to periplasm)
   Xanthine [extracellular space] ⇌ Xanthine [periplasm]

55. Zinc (Zn+2) transport via diffusion (extracellular to periplasm)
   Zinc [extracellular space] ⇌ Zinc [periplasm]
   Genes: B9T10_RS02645